One subsystem of EMBL GEMs Natronincola ferrireducens DSM 18346, a genome-scale metabolic model of Natronincola ferrireducens DSM 18346: 4 reactions and 5 genes.
The model file names no subsystems; reactions are grouped by the subsystem or pathway that their identifiers have in BiGG, VMH, KEGG or MetaCyc, so a group may be only a fragment of its pathway.

1. 4-hydroxybutanoyl-CoA dehydratase
   4-Hydroxybutanoyl-CoA => H2O + Vinylacetyl-CoA  (cytosol)
   Genes: WP_090549749.1

2. Butyrate kinase, EC 2.7.2.7
   ATP + Butyrate (n-C4:0) => ADP + Butanoyl phosphate  (cytosol)
   Genes: WP_090553456.1 or WP_090555043.1

3. Phosphate butyryltransferase, EC 2.3.1.19
   Butanoyl-CoA + Phosphate <=> CoA + Butanoyl phosphate  (cytosol)
   Genes: WP_090553568.1 or WP_090555045.1

4. HCO3 equilibration reaction, EC 4.2.1.1
   CO2 + H2O <=> H+ + Bicarbonate  (cytosol)
   Genes: none (spontaneous)

Subsystem: Butanoate metabolism